Pathway: Peptidoglycan biosynthesis - Leminorella richardii
KEGG pathway lri00550
Organism: Leminorella richardii (Prokaryotes > Bacteria > Enterobacteria > Leminorella)
Projected from a reference pathway through KEGG orthologs, so not all of it need apply to this organism.
Class: Metabolism > Glycan biosynthesis and metabolism

Peptidoglycan is a macromolecule made of long aminosugar strands cross-linked by short peptides. It forms the cell wall in bacteria surrounding the cytoplasmic membrane. The glycan strands are typically comprised of repeating N-acetylglucosamine (GlcNAc) and N-acetylmuramic acid (MurNAc) disaccharides. Each MurNAc is linked to a peptide of three to five amino acid residues. Disaccharide subunits are first assembled on the cytoplasmic side of the bacterial membrane on a polyisoprenoid anchor (lipid I and II). Polymerization of disaccharide subunits by transglycosylases and cross-linking of glycan strands by transpeptidases occur on the other side of the membrane. Bacterial cell wall biosynthesis inhibitors form a major class of antibiotics.

Reactions
* UDP-N-acetyl-alpha-D-glucosamine => UDP-N-acetyl-3-(1-carboxyvinyl)-D-glucosamine. Phosphoenolpyruvate + UDP-N-acetyl-alpha-D-glucosamine <=> UDP-N-acetyl-3-(1-carboxyvinyl)-D-glucosamine + Orthophosphate (R00660, EC 2.5.1.7). Catalysed by UDP-N-acetylglucosamine 1-carboxyvinyltransferase: murA (NCTC12151_02923).
* UDP-N-acetyl-3-(1-carboxyvinyl)-D-glucosamine => UDP-N-acetylmuramate. UDP-N-acetylmuramate + NAD+ <=> UDP-N-acetyl-3-(1-carboxyvinyl)-D-glucosamine + NADH + H+ (R03191, EC 1.3.1.98). Catalysed by UDP-N-acetylmuramate dehydrogenase: murB (NCTC12151_03329).
* UDP-N-acetylmuramate => UDP-N-acetylmuramoyl-L-alanine. ATP + UDP-N-acetylmuramate + L-Alanine <=> ADP + Orthophosphate + UDP-N-acetylmuramoyl-L-alanine (R03193, EC 6.3.2.8). Catalysed by UDP-N-acetylmuramate--alanine ligase: murC (NCTC12151_02611).
* UDP-N-acetylmuramoyl-L-alanine => UDP-N-acetylmuramoyl-L-alanyl-D-glutamate. ATP + UDP-N-acetylmuramoyl-L-alanine + D-Glutamate <=> ADP + Orthophosphate + UDP-N-acetylmuramoyl-L-alanyl-D-glutamate (R02783, EC 6.3.2.9). Catalysed by UDP-N-acetylmuramoylalanine--D-glutamate ligase: murD (NCTC12151_02614).
* UDP-N-acetylmuramoyl-L-alanyl-gamma-D-glutamyl-L-lysine + D-Alanyl-D-alanine => UDPMurNAc(oyl-L-Ala-D-gamma-Glu-L-Lys-D-Ala-D-Ala). ATP + UDP-N-acetylmuramoyl-L-alanyl-gamma-D-glutamyl-L-lysine + D-Alanyl-D-alanine <=> ADP + Orthophosphate + UDPMurNAc(oyl-L-Ala-D-gamma-Glu-L-Lys-D-Ala-D-Ala) (R04573, EC 6.3.2.10). Catalysed by UDP-N-acetylmuramoyl-tripeptide--D-alanyl-D-alanine ligase: murF (NCTC12151_02616).
* UDPMurNAc(oyl-L-Ala-D-gamma-Glu-L-Lys-D-Ala-D-Ala) + di-trans,poly-cis-Undecaprenyl phosphate => MurAc(oyl-L-Ala-D-gamma-Glu-L-Lys-D-Ala-D-Ala)-diphospho-undecaprenol. UDPMurNAc(oyl-L-Ala-D-gamma-Glu-L-Lys-D-Ala-D-Ala) + di-trans,poly-cis-Undecaprenyl phosphate <=> UMP + MurAc(oyl-L-Ala-D-gamma-Glu-L-Lys-D-Ala-D-Ala)-diphospho-undecaprenol (R05629, EC 2.7.8.13). Catalysed by phospho-N-acetylmuramoyl-pentapeptide-transferase: mraY (NCTC12151_02615).
* MurAc(oyl-L-Ala-D-gamma-Glu-L-Lys-D-Ala-D-Ala)-diphospho-undecaprenol => Undecaprenyl-diphospho-N-acetylmuramoyl-(N-acetylglucosamine)-L-alanyl-gamma-D-glutamyl-L-lysyl-D-alanyl-D-alanine. MurAc(oyl-L-Ala-D-gamma-Glu-L-Lys-D-Ala-D-Ala)-diphospho-undecaprenol + UDP-N-acetyl-alpha-D-glucosamine <=> Undecaprenyl-diphospho-N-acetylmuramoyl-(N-acetylglucosamine)-L-alanyl-gamma-D-glutamyl-L-lysyl-D-alanyl-D-alanine + UDP (R05662, EC 2.4.1.227). Catalysed by UDP-N-acetylglucosamine--N-acetylmuramyl-(pentapeptide) pyrophosphoryl-undecaprenol N-acetylglucosamine transferase: murG (NCTC12151_02612).
* UDP-N-acetylmuramoyl-L-alanyl-D-glutamate => UDP-N-acetylmuramoyl-L-alanyl-gamma-D-glutamyl-meso-2,6-diaminopimelate. ATP + UDP-N-acetylmuramoyl-L-alanyl-D-glutamate + meso-2,6-Diaminoheptanedioate <=> ADP + Orthophosphate + UDP-N-acetylmuramoyl-L-alanyl-gamma-D-glutamyl-meso-2,6-diaminopimelate (R02788, EC 6.3.2.13). Catalysed by UDP-N-acetylmuramoyl-L-alanyl-D-glutamate--2,6-diaminopimelate ligase: murE (NCTC12151_02617).
* UDP-N-acetylmuramoyl-L-alanyl-gamma-D-glutamyl-meso-2,6-diaminopimelate + D-Alanyl-D-alanine => UDP-N-acetylmuramoyl-L-alanyl-D-glutamyl-6-carboxy-L-lysyl-D-alanyl-D-alanine. ATP + UDP-N-acetylmuramoyl-L-alanyl-gamma-D-glutamyl-meso-2,6-diaminopimelate + D-Alanyl-D-alanine <=> ADP + Orthophosphate + UDP-N-acetylmuramoyl-L-alanyl-D-glutamyl-6-carboxy-L-lysyl-D-alanyl-D-alanine (R04617, EC 6.3.2.10). Catalysed by UDP-N-acetylmuramoyl-tripeptide--D-alanyl-D-alanine ligase: murF.
* UDP-N-acetylmuramoyl-L-alanyl-D-glutamyl-6-carboxy-L-lysyl-D-alanyl-D-alanine + di-trans,poly-cis-Undecaprenyl phosphate => Undecaprenyl-diphospho-N-acetylmuramoyl-L-alanyl-D-glutamyl-meso-2,6-diaminopimeloyl-D-alanyl-D-alanine. UDP-N-acetylmuramoyl-L-alanyl-D-glutamyl-6-carboxy-L-lysyl-D-alanyl-D-alanine + di-trans,poly-cis-Undecaprenyl phosphate <=> UMP + Undecaprenyl-diphospho-N-acetylmuramoyl-L-alanyl-D-glutamyl-meso-2,6-diaminopimeloyl-D-alanyl-D-alanine (R05630, EC 2.7.8.13). Catalysed by phospho-N-acetylmuramoyl-pentapeptide-transferase: mraY.
* Undecaprenyl-diphospho-N-acetylmuramoyl-L-alanyl-D-glutamyl-meso-2,6-diaminopimeloyl-D-alanyl-D-alanine => Undecaprenyl-diphospho-N-acetylmuramoyl-(N-acetylglucosamine)-L-alanyl-D-glutamyl-meso-2,6-diaminopimeloyl-D-alanyl-D-alanine. Undecaprenyl-diphospho-N-acetylmuramoyl-L-alanyl-D-glutamyl-meso-2,6-diaminopimeloyl-D-alanyl-D-alanine + UDP-N-acetyl-alpha-D-glucosamine <=> Undecaprenyl-diphospho-N-acetylmuramoyl-(N-acetylglucosamine)-L-alanyl-D-glutamyl-meso-2,6-diaminopimeloyl-D-alanyl-D-alanine + UDP (R05032, EC 2.4.1.227). Catalysed by UDP-N-acetylglucosamine--N-acetylmuramyl-(pentapeptide) pyrophosphoryl-undecaprenol N-acetylglucosamine transferase: murG.
* UDP-N-acetyl-3-(1-carboxyvinyl)-D-glucosamine => UDP-N-acetylmuramate. UDP-N-acetylmuramate + NADP+ <=> UDP-N-acetyl-3-(1-carboxyvinyl)-D-glucosamine + NADPH + H+ (R03192, EC 1.3.1.98). Catalysed by UDP-N-acetylmuramate dehydrogenase: murB.
* D-Alanine <=> D-Alanyl-D-alanine. ATP + 2 D-Alanine <=> ADP + Orthophosphate + D-Alanyl-D-alanine (R01150, EC 6.3.2.4). Catalysed by D-alanine-D-alanine ligase: ddlB (NCTC12151_02610).
* trans,trans-Farnesyl diphosphate => di-trans,poly-cis-Undecaprenyl diphosphate. trans,trans-Farnesyl diphosphate + 8 Isopentenyl diphosphate <=> di-trans,poly-cis-Undecaprenyl diphosphate + 8 Diphosphate (R06447, EC 2.5.1.31). Catalysed by undecaprenyl diphosphate synthase: uppS (NCTC12151_00720).
* di-trans,poly-cis-Undecaprenyl diphosphate => di-trans,poly-cis-Undecaprenyl phosphate. di-trans,poly-cis-Undecaprenyl diphosphate + H2O <=> di-trans,poly-cis-Undecaprenyl phosphate + Orthophosphate (R05627, EC 3.6.1.27). Catalysed by undecaprenyl-diphosphatase: uppP (NCTC12151_02791).

Other genes on the map
* pbpD_2 (NCTC12151_02896): Penicillin-binding protein 4 precursor [K03814; EC 2.4.99.28]
* mrcA (NCTC12151_00261): Penicillin-binding protein 1A [K05366; EC 2.4.99.28, 3.4.16.4]
* mrcB (NCTC12151_00945): Murein polymerase [K05365; EC 2.4.99.28, 3.4.16.4]
* ponA (NCTC12151_00477): Penicillin-binding protein 1A/1B [K05367; EC 2.4.99.28]
* pbpD_1 (NCTC12151_00874): Penicillin-binding protein 4 precursor [K05367; EC 2.4.99.28]
* ftsW (NCTC12151_02613): Cell division protein FtsW [K03588; EC 2.4.99.28]
* mrdB (NCTC12151_02247): Rod shape-determining protein RodA [K05837; EC 2.4.99.28]
* ftsI_1 (NCTC12151_02246): Peptidoglycan synthase FtsI precursor [K05515; EC 3.4.16.4]
* ftsI_2 (NCTC12151_02618): Peptidoglycan synthase FtsI precursor [K03587; EC 3.4.16.4]
* dacA (NCTC12151_02249): D-alanyl-D-alanine carboxypeptidase dacA precursor [K07258; EC 3.4.16.4]
* dacB (NCTC12151_03060): D-alanyl-D-alanine carboxypeptidase dacB precursor [K07259; EC 3.4.16.4, 3.4.21.-]

Compounds on the reference map, across all species
UDP-N-acetyl-alpha-D-glucosamine; D-Alanine; trans,trans-Farnesyl diphosphate; UDP-N-acetylmuramoyl-L-alanyl-D-glutamate; D-Alanyl-D-alanine; UDP-N-acetylmuramate; UDP-N-acetylmuramoyl-L-alanine; di-trans,poly-cis-Undecaprenyl diphosphate; UDP-N-acetyl-3-(1-carboxyvinyl)-D-glucosamine; UDPMurNAc(oyl-L-Ala-D-gamma-Glu-L-Lys-D-Ala-D-Ala); MurAc(oyl-L-Ala-D-gamma-Glu-L-Lys-D-Ala-D-Ala)-diphospho-undecaprenol; UDP-N-acetylmuramoyl-L-alanyl-gamma-D-glutamyl-meso-2,6-diaminopimelate; UDP-N-acetylmuramoyl-L-alanyl-D-glutamyl-6-carboxy-L-lysyl-D-alanyl-D-alanine; UDP-N-acetylmuramoyl-L-alanyl-gamma-D-glutamyl-L-lysine; Undecaprenyl-diphospho-N-acetylmuramoyl-(N-acetylglucosamine)-L-alanyl-gamma-D-glutamyl-L-lysyl-D-alanyl-D-alanine; Undecaprenyl-diphospho-N-acetylmuramoyl-(N-acetylglucosamine)-L-alanyl-D-isoglutaminyl-L-lysyl-D-alanyl-D-alanine; Undecaprenyl-diphospho-N-acetylmuramoyl-(N-acetylglucosamine)-L-alanyl-D-isoglutaminyl-L-lysyl-(glycyl)5-D-alanyl-D-alanine; Crosslinked peptidoglycan; Undecaprenyl-diphospho-N-acetylmuramoyl-L-alanyl-D-glutamyl-meso-2,6-diaminopimeloyl-D-alanyl-D-alanine; Undecaprenyl-diphospho-N-acetylmuramoyl-(N-acetylglucosamine)-L-alanyl-D-glutamyl-meso-2,6-diaminopimeloyl-D-alanyl-D-alanine; Undecaprenyl-diphospho-N-acetylmuramoyl-(N-acetylglucosamine)-L-alanyl-D-isoglutaminyl-L-lysyl-(glycyl)-D-alanyl-D-alanine; Undecaprenyl-diphospho-N-acetylmuramoyl-(N-acetylglucosamine)-L-alanyl-D-isoglutaminyl-L-lysyl-(glycyl)3-D-alanyl-D-alanine; Undecaprenyl-diphospho-N-acetylmuramoyl-(N-acetylglucosamine)-L-alanyl-gamma-D-glutamyl-L-lysyl-(L-alanyl-L-alanyl)-D-alanyl-D-alanine; Undecaprenyl-diphospho-N-acetylmuramoyl-(N-acetylglucosamine)-L-alanyl-gamma-D-glutamyl-L-lysyl-(L-alanyl)-D-alanyl-D-alanine; di-trans,poly-cis-Undecaprenyl phosphate; di-trans,poly-cis-Undecaprenol; UDP-N-acetyl-alpha-D-muramoyl-L-alanyl-L-glutamate

Related pathways
* D-Amino acid metabolism; Amino sugar and nucleotide sugar metabolism; Terpenoid backbone biosynthesis
